Organism: Clostridium thermopalmarium DSM 5974. Proteins placed by automatic annotation (unreviewed entries).

Member. Genes: hypF (CPAL_01090, A0A2T0AZY0)
  C-terminal L-cysteinyl-[HypE protein] + carbamoyl phosphate + ATP + H2O = C-terminal S-carboxamide-L-cysteinyl-[HypE protein] + AMP + phosphate + diphosphate + H(+) [RHEA:55636]

Pathway: [NiFe] hydrogenase maturation (protein modification) in Clostridium thermopalmarium DSM 5974.
